Pathway: C5-Branched dibasic acid metabolism - Parafrankia sp. EAN1pec
KEGG pathway fre00660
Organism: Parafrankia sp. EAN1pec (Prokaryotes > Bacteria > Actinomycetota > Parafrankia)
Genes are placed on KEGG's reference pathway by orthology. The organism may not use every step.
Class: Metabolism > Carbohydrate metabolism

Isoleucine biosynthesis, pyruvate => 2-oxobutanoate (module M00535, partly present)
(1) Pyruvate => (R)-2-Methylmalate. Reaction R07399. No gene is listed for this step.
(2) (R)-2-Methylmalate <=> 2-Methylmaleate. (R)-2-Methylmalate <=> 2-Methylmaleate + H2O (R03896, EC 4.2.1.35). Catalysed by 3-isopropylmalate/(R)-2-methylmalate dehydratase large subunit: Franean1_1113; 3-isopropylmalate/(R)-2-methylmalate dehydratase small subunit: Franean1_1114.
(3) 2-Methylmaleate <=> D-erythro-3-Methylmalate. 2-Methylmaleate + H2O <=> D-erythro-3-Methylmalate (R03898, EC 4.2.1.35). Catalysed by 3-isopropylmalate/(R)-2-methylmalate dehydratase large subunit: Franean1_1113; 3-isopropylmalate/(R)-2-methylmalate dehydratase small subunit: Franean1_1114.
(4) D-erythro-3-Methylmalate <=> 2-Oxobutanoate. 2-Oxobutanoate + CO2 + NADH + H+ <=> D-erythro-3-Methylmalate + NAD+ (R00994, EC 1.1.1.85). Catalysed by 3-isopropylmalate dehydrogenase: Franean1_1098.

Further reactions
- Pyruvate => (S)-2-Acetolactate. (S)-2-Acetolactate + CO2 <=> 2 Pyruvate (R00226, EC 2.2.1.6). Catalysed by acetolactate synthase I/II/III large subunit: Franean1_1090, Franean1_3698, Franean1_3715; acetolactate synthase I/III small subunit: Franean1_1091.
- Itaconate <=> Itaconyl-CoA. ATP + Itaconate + CoA <=> ADP + Orthophosphate + Itaconyl-CoA (R02404, EC 6.2.1.5). Catalysed by succinyl-CoA synthetase alpha subunit: Franean1_5979; succinyl-CoA synthetase beta subunit: Franean1_5980.
- Itaconyl-CoA <=> Itaconate. Succinyl-CoA + Itaconate <=> Succinate + Itaconyl-CoA (R02407, EC 2.8.3.-). Catalysed by itaconate CoA-transferase: Franean1_2241, Franean1_4296.
- (S)-2-Methylmalate <=> (3S)-Citramalyl-CoA. Succinyl-CoA + (S)-2-Methylmalate <=> Succinate + (3S)-Citramalyl-CoA (R03154, EC 2.8.3.22). Catalysed by itaconate CoA-transferase: Franean1_2241, Franean1_4296.
